L-proline biosynthesis in Halomonas heilongjiangensis

Class: Amino-acid biosynthesis. Proteins placed by automatic annotation (unreviewed entries).

Sub-pathway: L-glutamate 5-semialdehyde from L-glutamate
Step 1 of 2: glutamate 5-kinase (EC 2.7.2.11). Genes: proB (C1H66_04465, A0A2N7TS12)
  L-glutamate + ATP = L-glutamyl 5-phosphate + ADP [RHEA:14877]
Step 2 of 2: glutamate-5-semialdehyde dehydrogenase (EC 1.2.1.41). Genes: proA (C1H66_14140, A0A2N7TKG0)
  L-glutamate 5-semialdehyde + phosphate + NADP(+) = L-glutamyl 5-phosphate + NADPH + H(+) [RHEA:19541]

Sub-pathway: L-proline from L-glutamate 5-semialdehyde
Step 1 of 1: pyrroline-5-carboxylate reductase (EC 1.5.1.2). Genes: proC (C1H66_18150, A0A2N7THW2)
  L-proline + NAD(+) = (S)-1-pyrroline-5-carboxylate + NADH + 2 H(+) [RHEA:14105]
  L-proline + NADP(+) = (S)-1-pyrroline-5-carboxylate + NADPH + 2 H(+) [RHEA:14109]
